A KEGG organism pathway
Organism: Abiotrophia defectiva (Prokaryotes > Bacteria > Bacilli > Abiotrophia)
Projected from a reference pathway through KEGG orthologs, so not all of it need apply to this organism.
Only part of this genome's gene assignments is listed here.

Interactions and regulation (reference wiring, genes placed by orthology):
* Bacitracin/Ramoplanin A2/Vancomycin is linked to FOC79_00470 [liaS] (relation type not given).

Genes:
* FOC79_02075: acetyl-CoA C-acyltransferase [K00626; EC 2.3.1.9]
* citF (FOC79_03815): citrate lyase subunit alpha [K01643; EC 2.8.3.10]
* citE (FOC79_03820): citrate (pro-3S)-lyase subunit beta [K01644; EC 4.1.3.34]
* citD (FOC79_03825): citrate lyase subunit gamma (acyl carrier protein) [K01646]
* citC (FOC79_03830): [citrate (pro-3S)-lyase] ligase [K01910; EC 6.2.1.22]
* glnA (FOC79_03885): type I glutamate--ammonia ligase [K01915; EC 6.3.1.2]
* dnaA (FOC79_04105): chromosomal replication initiator protein [K02313]
* dltA (FOC79_06385): D-alanine--poly(phosphoribitol) ligase subunit DltA [K03367; EC 6.1.1.13]
* dltB (FOC79_06390): membrane protein involved in D-alanine export [K03739]
* dltD (FOC79_06400): D-alanine transfer protein [K03740]
* FOC79_04835: trypsin-like peptidase domain-containing protein [K04771; EC 3.4.21.107]
* citX (FOC79_03810): citrate lyase holo-[acyl-carrier protein] synthase [K05964; EC 2.7.7.61]
* citG (FOC79_03875): triphosphoribosyl-dephospho-CoA synthase CitG [K05966; EC 2.4.2.52]
* FOC79_09050: M15 family metallopeptidase [K07260; EC 3.4.17.14]
* walK (FOC79_06040): cell wall metabolism sensor histidine kinase WalK [K07652; EC 2.7.13.3]
* FOC79_07300: sensor histidine kinase [K07706; EC 2.7.13.3]
* FOC79_02570: sensor histidine kinase [K07718; EC 2.7.13.3]
* FOC79_04625: sensor histidine kinase [K07718; EC 2.7.13.3]
* FOC79_04950: sensor histidine kinase [K07778; EC 2.7.13.3]
* FOC79_05940: HAMP domain-containing histidine kinase [K10681; EC 2.7.13.3]
* FOC79_00470: sensor histidine kinase [K11617; EC 2.7.13.3]
* FOC79_00475: cell wall-active antibiotics response protein [K11622]
* dltC (FOC79_06395): D-alanine--poly(phosphoribitol) ligase subunit 2 [K14188; EC 6.1.1.13]
* FOC79_05670: HAMP domain-containing histidine kinase [K14982; EC 2.7.13.3]
* FOC79_00395: HAMP domain-containing histidine kinase [K18940; EC 2.7.13.3]
* FOC79_07760: sensor histidine kinase [K19081; EC 2.7.13.3]
* FOC79_06315: low molecular weight phosphotyrosine protein phosphatase [K25307; EC 3.1.3.48]

This pathway is Two-component system - Abiotrophia defectiva.
KEGG pathway adc02020
Class: Environmental Information Processing > Signal transduction
